Flavobacterium_frigidarium_A4_bc51_testmultiplegenomes (TheMEMOLab/SalmonMicrobialGenomeAtlas_SMGA): Glycerolipid metabolism
Organism: Flavobacterium frigidarium
3 reactions and 4 genes.
The model file names no subsystems; reactions are grouped by the subsystem or pathway that their identifiers have in BiGG, VMH, KEGG or MetaCyc, so a group may be only a fragment of its pathway.

- ATP + Glycerol => H+ + ADP + Glycerol 3-phosphate in the cytosol. ATP glycerol 3 phosphotransferase (EC 2.7.1.30), encoded by Flavobacterium_frigidarium_A4_bc51__testmultiplegenomes.RAST.CDS.3015.
- NAD+ + Glycerol <=> H+ + NADH + D-Glyceraldehyde in the cytosol. Glycerol NAD plus oxidoreductase (EC 1.1.1.-, 1.1.1.1, 1.1.1.21), encoded by Flavobacterium_frigidarium_A4_bc51__testmultiplegenomes.RAST.CDS.1955.
- H2O + NAD+ + D-Glyceraldehyde => 2 H+ + NADH + glyc_R in the cytosol. D Glyceraldehyde NAD plus oxidoreductase (EC 1.2.1.3), encoded by Flavobacterium_frigidarium_A4_bc51__testmultiplegenomes.RAST.CDS.2650 or Flavobacterium_frigidarium_A4_bc51__testmultiplegenomes.RAST.CDS.1231.